Organism: Ostreococcus lucimarinus
Source: MapMan bin assignment (Mercator4 X4, Ensembl Plants 39)

Genes assigned to this bin (1):
- psbW (psbW, PSII-W, photosystem II polypeptide)

MapMan bin: Photosynthesis > photophosphorylation > photosystem II > assembly and maintenance > Psb28 protein
Identifier: 1.1.1.3.10
Parent bin: Photosynthesis > photophosphorylation > photosystem II > assembly and maintenance
